Protoheme biosynthesis in Streptomyces kasugaensis

Class: Porphyrin-containing compound metabolism. Proteins placed by automatic annotation (unreviewed entries).

Member: coproporphyrinogen III oxidase (coproporphyrin-forming) (EC 1.3.3.15). Genes: hemG (EYS09_33295, A0A4Q9HL20), hemG (EYS09_24020, A0A4Q9HRN6)
  coproporphyrinogen III + 3 O2 = coproporphyrin III + 3 H2O2 [RHEA:43436]
Member: coproporphyrin ferrochelatase (EC 4.99.1.9). Genes: EYS09_36335 (A0A4Q9HJJ8)
  Fe-coproporphyrin III + 2 H(+) = coproporphyrin III + Fe(2+) [RHEA:49572]
